Clusters of the STRING functional association network
Organism: Diploscapter pachys

Mixed, incl. FMN-dependent dehydrogenase, and LACTB2, winged helix domain: WR25_15852 (Lactamase_B domain-containing protein); WR25_23432 (Lactamase_B domain-containing protein); WR25_17218 (VOC domain-containing protein); WR25_05506 (Lactamase_B domain-containing protein); WR25_09747 (Uncharacterized protein); WR25_20995 (VOC domain-containing protein); WR25_09683 (Lactamase_B domain-containing protein); WR25_16217 (FAD-binding PCMH-type domain-containing protein); WR25_20068 (Flavin_Reduct domain-containing protein); WR25_02149 (FMN hydroxy acid dehydrogenase domain-containing protein); WR25_24693 (VOC domain-containing protein); WR25_07820 (Alkylglycerone-phosphate synthase); WR25_24886 (FMN_dh domain-containing protein); WR25_24885 (FMN hydroxy acid dehydrogenase domain-containing protein)
Mixed, incl. Glyoxalase I, and LACTB2, winged helix domain: WR25_23432 (Lactamase_B domain-containing protein); WR25_17218 (VOC domain-containing protein); WR25_09683 (Lactamase_B domain-containing protein); WR25_20068 (Flavin_Reduct domain-containing protein); WR25_24693 (VOC domain-containing protein); WR25_24885 (FMN hydroxy acid dehydrogenase domain-containing protein)
N-acetylglucosaminyl transferase component (Gpi1), and Methylglyoxal catabolic process to D-lactate via S-lactoyl-glutathione: WR25_01184 (VOC domain-containing protein); WR25_12215 (DJ-1_PfpI domain-containing protein); WR25_26340 (Uncharacterized protein); WR25_01131 (Uncharacterized protein); WR25_15877 (HAGH_C domain-containing protein); WR25_26035 (VOC domain-containing protein)
Tyrosine catabolism, and Acetylpyruvate hydrolase activity: WR25_04083 (Fumarylacetoacetase); WR25_14056 (FAA_hydrolase domain-containing protein); WR25_18132 (Uncharacterized protein); WR25_26523 (Uncharacterized protein); WR25_03274 (Uncharacterized protein); WR25_10902 (FAA_hydrolase domain-containing protein); WR25_11391 (4-hydroxyphenylpyruvate dioxygenase); WR25_01983 (Uncharacterized protein); WR25_08186 (TPR_REGION domain-containing protein); WR25_26565 (Uncharacterized protein); WR25_00700 (Fumarylacetoacetase)
Fumarylacetoacetase-like, C-terminal, and Homogentisate 1,2-dioxygenase: WR25_04083 (Fumarylacetoacetase); WR25_03274 (Uncharacterized protein); WR25_10902 (FAA_hydrolase domain-containing protein); WR25_11391 (4-hydroxyphenylpyruvate dioxygenase); WR25_01983 (Uncharacterized protein)
Mixed, incl. NADH:flavin oxidoreductase / NADH oxidase family, and Nitroreductase-like: WR25_00272 (Uncharacterized protein); WR25_11789 (Oxidored_FMN domain-containing protein); WR25_22976 (Oxidored_FMN domain-containing protein); WR25_18390 (Corrinoid adenosyltransferase); WR25_16596 (ABC2_membrane domain-containing protein); WR25_23256 (PKS_ER domain-containing protein); WR25_24973 (Oxidored_FMN domain-containing protein); WR25_15069 (Uncharacterized protein); WR25_19159 (Uncharacterized protein); WR25_22220 (2Fe-2S ferredoxin-type domain-containing protein); WR25_05221 (Oxidored_FMN domain-containing protein); WR25_14463 (Corrinoid adenosyltransferase); WR25_16915 (Oxidored_FMN domain-containing protein); WR25_14581 (Uncharacterized protein); WR25_20139 (Oxidored_FMN domain-containing protein); WR25_04854 (Uncharacterized protein); WR25_09195 (Rieske domain-containing protein); WR25_20750 (Oxidored_FMN domain-containing protein); WR25_15206 (Nitroreductase domain-containing protein)
NADH:flavin oxidoreductase / NADH oxidase family, and NADPH:quinone reductase activity: WR25_11789 (Oxidored_FMN domain-containing protein); WR25_22976 (Oxidored_FMN domain-containing protein); WR25_23256 (PKS_ER domain-containing protein); WR25_24973 (Oxidored_FMN domain-containing protein); WR25_15069 (Uncharacterized protein); WR25_22220 (2Fe-2S ferredoxin-type domain-containing protein); WR25_05221 (Oxidored_FMN domain-containing protein); WR25_14581 (Uncharacterized protein); WR25_04854 (Uncharacterized protein); WR25_09195 (Rieske domain-containing protein)
Mixed, incl. Mitochondrial apoptosis-inducing factor, C-terminal domain, and Adrenodoxin: WR25_22220 (2Fe-2S ferredoxin-type domain-containing protein); WR25_05221 (Oxidored_FMN domain-containing protein); WR25_14581 (Uncharacterized protein); WR25_04854 (Uncharacterized protein); WR25_09195 (Rieske domain-containing protein)
PB1 domain, and Activated NOTCH1 Transmits Signal to the Nucleus: WR25_18933 (Uncharacterized protein); WR25_20018 (Ground-like domain-containing protein); WR25_18921 (Uncharacterized protein); WR25_03182 (RING-type domain-containing protein); WR25_19584 (Uncharacterized protein); WR25_15604 (Uncharacterized protein)
Nitroreductase-like, and Cobalamin adenosyltransferase: WR25_00272 (Uncharacterized protein); WR25_18390 (Corrinoid adenosyltransferase); WR25_16596 (ABC2_membrane domain-containing protein); WR25_19159 (Uncharacterized protein); WR25_14463 (Corrinoid adenosyltransferase); WR25_15206 (Nitroreductase domain-containing protein)
Mediator complex, and Phosphatidate phosphatase activity: WR25_04982 (Uncharacterized protein); WR25_11465 (Uncharacterized protein); MED6 (Mediator of RNA polymerase II transcription subunit 6); WR25_07620 (Uncharacterized protein); WR25_08812 (Uncharacterized protein); WR25_20143 (Uncharacterized protein); WR25_16486 (Mediator of RNA polymerase II transcription subunit 13); WR25_12386 (acidPPc domain-containing protein); WR25_10248 (AMP-binding_C domain-containing protein); WR25_11895 (Uncharacterized protein); WR25_10836 (Uncharacterized protein); WR25_13566 (Uncharacterized protein); WR25_23057 (Mediator of RNA polymerase II transcription subunit 14); WR25_07832 (Mediator of RNA polymerase II transcription subunit 7); MED10 (Mediator of RNA polymerase II transcription subunit 10); WR25_23746 (Uncharacterized protein); WR25_23747 (Uncharacterized protein); WR25_14684 (Mediator of RNA polymerase II transcription subunit 13); WR25_27286 (Uncharacterized protein); WR25_00682 (Uncharacterized protein); WR25_20856 (Uncharacterized protein); WR25_25404 (Uncharacterized protein); WR25_07431 (Uncharacterized protein); MED4 (Mediator of RNA polymerase II transcription subunit 4); WR25_22517 (Uncharacterized protein); MED11 (Mediator of RNA polymerase II transcription subunit 11); WR25_20594 (Mediator of RNA polymerase II transcription subunit 7); WR25_14305 (Uncharacterized protein); WR25_15349 (Uncharacterized protein); WR25_13410 (Uncharacterized protein); WR25_13411 (Uncharacterized protein); WR25_24002 (Mediator of RNA polymerase II transcription subunit 31); MED19 (Mediator of RNA polymerase II transcription subunit 19); WR25_09265 (CYCLIN domain-containing protein); WR25_11979 (Uncharacterized protein); WR25_00496 (Uncharacterized protein); WR25_02944 (Uncharacterized protein); MED6-2 (Mediator of RNA polymerase II transcription subunit 6); WR25_24183 (Uncharacterized protein); MED10-2 (Mediator of RNA polymerase II transcription subunit 10); WR25_08466 (Mediator of RNA polymerase II transcription subunit 14); WR25_09334 (Uncharacterized protein); WR25_02773 (CYCLIN domain-containing protein); MED11-2 (Mediator of RNA polymerase II transcription subunit 11); WR25_24709 (Uncharacterized protein); WR25_16585 (TFIIS N-terminal domain-containing protein); MED15 (Mediator of RNA polymerase II transcription subunit 15); WR25_16864 (Uncharacterized protein); MED15-2 (Mediator of RNA polymerase II transcription subunit 15); MED4-2 (Mediator of RNA polymerase II transcription subunit 4); WR25_14787 (Uncharacterized protein); WR25_24425 (Uncharacterized protein); WR25_03785 (Protein kinase domain-containing protein); WR25_12068 (TFIIS N-terminal domain-containing protein); WR25_14950 (Uncharacterized protein); WR25_08920 (acidPPc domain-containing protein); WR25_15209 (Protein kinase domain-containing protein); WR25_09251 (acidPPc domain-containing protein); MED20 (Mediator of RNA polymerase II transcription subunit 20); MED20-2 (Mediator of RNA polymerase II transcription subunit 20)
Mediator complex: WR25_04982 (Uncharacterized protein); WR25_11465 (Uncharacterized protein); MED6 (Mediator of RNA polymerase II transcription subunit 6); WR25_07620 (Uncharacterized protein); WR25_20143 (Uncharacterized protein); WR25_16486 (Mediator of RNA polymerase II transcription subunit 13); WR25_12386 (acidPPc domain-containing protein); WR25_10248 (AMP-binding_C domain-containing protein); WR25_11895 (Uncharacterized protein); WR25_10836 (Uncharacterized protein); WR25_13566 (Uncharacterized protein); WR25_23057 (Mediator of RNA polymerase II transcription subunit 14); WR25_07832 (Mediator of RNA polymerase II transcription subunit 7); MED10 (Mediator of RNA polymerase II transcription subunit 10); WR25_23746 (Uncharacterized protein); WR25_23747 (Uncharacterized protein); WR25_14684 (Mediator of RNA polymerase II transcription subunit 13); WR25_27286 (Uncharacterized protein); WR25_00682 (Uncharacterized protein); WR25_20856 (Uncharacterized protein); WR25_25404 (Uncharacterized protein); WR25_07431 (Uncharacterized protein); MED4 (Mediator of RNA polymerase II transcription subunit 4); WR25_22517 (Uncharacterized protein); MED11 (Mediator of RNA polymerase II transcription subunit 11); WR25_20594 (Mediator of RNA polymerase II transcription subunit 7); WR25_14305 (Uncharacterized protein); WR25_13410 (Uncharacterized protein); WR25_13411 (Uncharacterized protein); WR25_24002 (Mediator of RNA polymerase II transcription subunit 31); MED19 (Mediator of RNA polymerase II transcription subunit 19); WR25_09265 (CYCLIN domain-containing protein); WR25_11979 (Uncharacterized protein); WR25_00496 (Uncharacterized protein); MED6-2 (Mediator of RNA polymerase II transcription subunit 6); WR25_24183 (Uncharacterized protein); MED10-2 (Mediator of RNA polymerase II transcription subunit 10); WR25_08466 (Mediator of RNA polymerase II transcription subunit 14); WR25_09334 (Uncharacterized protein); WR25_02773 (CYCLIN domain-containing protein); MED11-2 (Mediator of RNA polymerase II transcription subunit 11); WR25_16585 (TFIIS N-terminal domain-containing protein); MED15 (Mediator of RNA polymerase II transcription subunit 15); WR25_16864 (Uncharacterized protein); MED15-2 (Mediator of RNA polymerase II transcription subunit 15); MED4-2 (Mediator of RNA polymerase II transcription subunit 4); WR25_24425 (Uncharacterized protein); WR25_03785 (Protein kinase domain-containing protein); WR25_12068 (TFIIS N-terminal domain-containing protein); WR25_14950 (Uncharacterized protein); WR25_08920 (acidPPc domain-containing protein); WR25_15209 (Protein kinase domain-containing protein); WR25_09251 (acidPPc domain-containing protein); MED20 (Mediator of RNA polymerase II transcription subunit 20); MED20-2 (Mediator of RNA polymerase II transcription subunit 20)
Mediator complex: WR25_04982 (Uncharacterized protein); WR25_11465 (Uncharacterized protein); MED6 (Mediator of RNA polymerase II transcription subunit 6); WR25_07620 (Uncharacterized protein); WR25_20143 (Uncharacterized protein); WR25_16486 (Mediator of RNA polymerase II transcription subunit 13); WR25_12386 (acidPPc domain-containing protein); WR25_11895 (Uncharacterized protein); WR25_10836 (Uncharacterized protein); WR25_23057 (Mediator of RNA polymerase II transcription subunit 14); WR25_07832 (Mediator of RNA polymerase II transcription subunit 7); MED10 (Mediator of RNA polymerase II transcription subunit 10); WR25_23746 (Uncharacterized protein); WR25_23747 (Uncharacterized protein); WR25_14684 (Mediator of RNA polymerase II transcription subunit 13); WR25_27286 (Uncharacterized protein); WR25_00682 (Uncharacterized protein); WR25_20856 (Uncharacterized protein); WR25_07431 (Uncharacterized protein); MED4 (Mediator of RNA polymerase II transcription subunit 4); WR25_22517 (Uncharacterized protein); MED11 (Mediator of RNA polymerase II transcription subunit 11); WR25_20594 (Mediator of RNA polymerase II transcription subunit 7); WR25_14305 (Uncharacterized protein); WR25_13410 (Uncharacterized protein); WR25_13411 (Uncharacterized protein); WR25_24002 (Mediator of RNA polymerase II transcription subunit 31); MED19 (Mediator of RNA polymerase II transcription subunit 19); WR25_09265 (CYCLIN domain-containing protein); WR25_00496 (Uncharacterized protein); MED6-2 (Mediator of RNA polymerase II transcription subunit 6); WR25_24183 (Uncharacterized protein); MED10-2 (Mediator of RNA polymerase II transcription subunit 10); WR25_08466 (Mediator of RNA polymerase II transcription subunit 14); WR25_09334 (Uncharacterized protein); WR25_02773 (CYCLIN domain-containing protein); MED11-2 (Mediator of RNA polymerase II transcription subunit 11); WR25_16585 (TFIIS N-terminal domain-containing protein); MED15 (Mediator of RNA polymerase II transcription subunit 15); WR25_16864 (Uncharacterized protein); MED15-2 (Mediator of RNA polymerase II transcription subunit 15); MED4-2 (Mediator of RNA polymerase II transcription subunit 4); WR25_24425 (Uncharacterized protein); WR25_03785 (Protein kinase domain-containing protein); WR25_12068 (TFIIS N-terminal domain-containing protein); WR25_14950 (Uncharacterized protein); WR25_08920 (acidPPc domain-containing protein); WR25_15209 (Protein kinase domain-containing protein); MED20 (Mediator of RNA polymerase II transcription subunit 20); MED20-2 (Mediator of RNA polymerase II transcription subunit 20)
Mediator complex: WR25_04982 (Uncharacterized protein); WR25_11465 (Uncharacterized protein); MED6 (Mediator of RNA polymerase II transcription subunit 6); WR25_07620 (Uncharacterized protein); WR25_20143 (Uncharacterized protein); WR25_16486 (Mediator of RNA polymerase II transcription subunit 13); WR25_12386 (acidPPc domain-containing protein); WR25_11895 (Uncharacterized protein); WR25_10836 (Uncharacterized protein); WR25_23057 (Mediator of RNA polymerase II transcription subunit 14); WR25_07832 (Mediator of RNA polymerase II transcription subunit 7); MED10 (Mediator of RNA polymerase II transcription subunit 10); WR25_23746 (Uncharacterized protein); WR25_23747 (Uncharacterized protein); WR25_14684 (Mediator of RNA polymerase II transcription subunit 13); WR25_00682 (Uncharacterized protein); WR25_20856 (Uncharacterized protein); MED4 (Mediator of RNA polymerase II transcription subunit 4); MED11 (Mediator of RNA polymerase II transcription subunit 11); WR25_20594 (Mediator of RNA polymerase II transcription subunit 7); WR25_14305 (Uncharacterized protein); WR25_13410 (Uncharacterized protein); WR25_13411 (Uncharacterized protein); WR25_24002 (Mediator of RNA polymerase II transcription subunit 31); MED19 (Mediator of RNA polymerase II transcription subunit 19); WR25_09265 (CYCLIN domain-containing protein); MED6-2 (Mediator of RNA polymerase II transcription subunit 6); WR25_24183 (Uncharacterized protein); MED10-2 (Mediator of RNA polymerase II transcription subunit 10); WR25_08466 (Mediator of RNA polymerase II transcription subunit 14); WR25_09334 (Uncharacterized protein); WR25_02773 (CYCLIN domain-containing protein); MED11-2 (Mediator of RNA polymerase II transcription subunit 11); WR25_16585 (TFIIS N-terminal domain-containing protein); MED15 (Mediator of RNA polymerase II transcription subunit 15); WR25_16864 (Uncharacterized protein); MED15-2 (Mediator of RNA polymerase II transcription subunit 15); MED4-2 (Mediator of RNA polymerase II transcription subunit 4); WR25_24425 (Uncharacterized protein); WR25_03785 (Protein kinase domain-containing protein); WR25_12068 (TFIIS N-terminal domain-containing protein); WR25_14950 (Uncharacterized protein); WR25_15209 (Protein kinase domain-containing protein); MED20 (Mediator of RNA polymerase II transcription subunit 20); MED20-2 (Mediator of RNA polymerase II transcription subunit 20)
Mediator complex: WR25_04982 (Uncharacterized protein); MED6 (Mediator of RNA polymerase II transcription subunit 6); WR25_07620 (Uncharacterized protein); WR25_20143 (Uncharacterized protein); WR25_16486 (Mediator of RNA polymerase II transcription subunit 13); WR25_12386 (acidPPc domain-containing protein); WR25_23057 (Mediator of RNA polymerase II transcription subunit 14); WR25_07832 (Mediator of RNA polymerase II transcription subunit 7); MED10 (Mediator of RNA polymerase II transcription subunit 10); WR25_23746 (Uncharacterized protein); WR25_14684 (Mediator of RNA polymerase II transcription subunit 13); WR25_00682 (Uncharacterized protein); MED4 (Mediator of RNA polymerase II transcription subunit 4); MED11 (Mediator of RNA polymerase II transcription subunit 11); WR25_20594 (Mediator of RNA polymerase II transcription subunit 7); WR25_14305 (Uncharacterized protein); WR25_13410 (Uncharacterized protein); WR25_13411 (Uncharacterized protein); WR25_24002 (Mediator of RNA polymerase II transcription subunit 31); MED19 (Mediator of RNA polymerase II transcription subunit 19); WR25_09265 (CYCLIN domain-containing protein); MED6-2 (Mediator of RNA polymerase II transcription subunit 6); WR25_24183 (Uncharacterized protein); MED10-2 (Mediator of RNA polymerase II transcription subunit 10); WR25_08466 (Mediator of RNA polymerase II transcription subunit 14); WR25_09334 (Uncharacterized protein); WR25_02773 (CYCLIN domain-containing protein); MED11-2 (Mediator of RNA polymerase II transcription subunit 11); WR25_16585 (TFIIS N-terminal domain-containing protein); MED15 (Mediator of RNA polymerase II transcription subunit 15); WR25_16864 (Uncharacterized protein); MED15-2 (Mediator of RNA polymerase II transcription subunit 15); MED4-2 (Mediator of RNA polymerase II transcription subunit 4); WR25_24425 (Uncharacterized protein); WR25_03785 (Protein kinase domain-containing protein); WR25_12068 (TFIIS N-terminal domain-containing protein); WR25_14950 (Uncharacterized protein); WR25_15209 (Protein kinase domain-containing protein); MED20 (Mediator of RNA polymerase II transcription subunit 20); MED20-2 (Mediator of RNA polymerase II transcription subunit 20)
Mediator complex: WR25_04982 (Uncharacterized protein); MED6 (Mediator of RNA polymerase II transcription subunit 6); WR25_07620 (Uncharacterized protein); WR25_20143 (Uncharacterized protein); WR25_16486 (Mediator of RNA polymerase II transcription subunit 13); WR25_12386 (acidPPc domain-containing protein); WR25_23057 (Mediator of RNA polymerase II transcription subunit 14); WR25_07832 (Mediator of RNA polymerase II transcription subunit 7); MED10 (Mediator of RNA polymerase II transcription subunit 10); WR25_14684 (Mediator of RNA polymerase II transcription subunit 13); MED4 (Mediator of RNA polymerase II transcription subunit 4); MED11 (Mediator of RNA polymerase II transcription subunit 11); WR25_20594 (Mediator of RNA polymerase II transcription subunit 7); WR25_14305 (Uncharacterized protein); WR25_13410 (Uncharacterized protein); WR25_13411 (Uncharacterized protein); WR25_24002 (Mediator of RNA polymerase II transcription subunit 31); MED19 (Mediator of RNA polymerase II transcription subunit 19); WR25_09265 (CYCLIN domain-containing protein); MED6-2 (Mediator of RNA polymerase II transcription subunit 6); MED10-2 (Mediator of RNA polymerase II transcription subunit 10); WR25_08466 (Mediator of RNA polymerase II transcription subunit 14); WR25_09334 (Uncharacterized protein); WR25_02773 (CYCLIN domain-containing protein); MED11-2 (Mediator of RNA polymerase II transcription subunit 11); MED15 (Mediator of RNA polymerase II transcription subunit 15); WR25_16864 (Uncharacterized protein); MED15-2 (Mediator of RNA polymerase II transcription subunit 15); MED4-2 (Mediator of RNA polymerase II transcription subunit 4); WR25_24425 (Uncharacterized protein); WR25_03785 (Protein kinase domain-containing protein); WR25_12068 (TFIIS N-terminal domain-containing protein); WR25_15209 (Protein kinase domain-containing protein); MED20 (Mediator of RNA polymerase II transcription subunit 20); MED20-2 (Mediator of RNA polymerase II transcription subunit 20)
Activator, and Mediator complex: MED6 (Mediator of RNA polymerase II transcription subunit 6); WR25_20143 (Uncharacterized protein); WR25_16486 (Mediator of RNA polymerase II transcription subunit 13); WR25_12386 (acidPPc domain-containing protein); WR25_23057 (Mediator of RNA polymerase II transcription subunit 14); WR25_07832 (Mediator of RNA polymerase II transcription subunit 7); MED10 (Mediator of RNA polymerase II transcription subunit 10); WR25_14684 (Mediator of RNA polymerase II transcription subunit 13); MED4 (Mediator of RNA polymerase II transcription subunit 4); MED11 (Mediator of RNA polymerase II transcription subunit 11); WR25_20594 (Mediator of RNA polymerase II transcription subunit 7); WR25_14305 (Uncharacterized protein); WR25_13410 (Uncharacterized protein); WR25_13411 (Uncharacterized protein); WR25_24002 (Mediator of RNA polymerase II transcription subunit 31); MED19 (Mediator of RNA polymerase II transcription subunit 19); WR25_09265 (CYCLIN domain-containing protein); MED6-2 (Mediator of RNA polymerase II transcription subunit 6); MED10-2 (Mediator of RNA polymerase II transcription subunit 10); WR25_08466 (Mediator of RNA polymerase II transcription subunit 14); WR25_02773 (CYCLIN domain-containing protein); WR25_16864 (Uncharacterized protein); MED15-2 (Mediator of RNA polymerase II transcription subunit 15); MED4-2 (Mediator of RNA polymerase II transcription subunit 4); WR25_24425 (Uncharacterized protein); WR25_03785 (Protein kinase domain-containing protein); WR25_12068 (TFIIS N-terminal domain-containing protein); WR25_15209 (Protein kinase domain-containing protein); MED20 (Mediator of RNA polymerase II transcription subunit 20); MED20-2 (Mediator of RNA polymerase II transcription subunit 20)
Activator, and Surfeit locus protein 5 subunit 22 of Mediator complex: MED6 (Mediator of RNA polymerase II transcription subunit 6); WR25_20143 (Uncharacterized protein); WR25_12386 (acidPPc domain-containing protein); WR25_23057 (Mediator of RNA polymerase II transcription subunit 14); WR25_07832 (Mediator of RNA polymerase II transcription subunit 7); MED10 (Mediator of RNA polymerase II transcription subunit 10); MED4 (Mediator of RNA polymerase II transcription subunit 4); MED11 (Mediator of RNA polymerase II transcription subunit 11); WR25_20594 (Mediator of RNA polymerase II transcription subunit 7); WR25_14305 (Uncharacterized protein); WR25_24002 (Mediator of RNA polymerase II transcription subunit 31); MED19 (Mediator of RNA polymerase II transcription subunit 19); MED6-2 (Mediator of RNA polymerase II transcription subunit 6); MED10-2 (Mediator of RNA polymerase II transcription subunit 10); WR25_08466 (Mediator of RNA polymerase II transcription subunit 14); WR25_16864 (Uncharacterized protein); MED15-2 (Mediator of RNA polymerase II transcription subunit 15); MED4-2 (Mediator of RNA polymerase II transcription subunit 4); WR25_24425 (Uncharacterized protein); WR25_12068 (TFIIS N-terminal domain-containing protein); MED20 (Mediator of RNA polymerase II transcription subunit 20); MED20-2 (Mediator of RNA polymerase II transcription subunit 20)
Activator, and Mitochondrial pyruvate carrier: WR25_20143 (Uncharacterized protein); WR25_23057 (Mediator of RNA polymerase II transcription subunit 14); MED10 (Mediator of RNA polymerase II transcription subunit 10); MED4 (Mediator of RNA polymerase II transcription subunit 4); WR25_24002 (Mediator of RNA polymerase II transcription subunit 31); MED19 (Mediator of RNA polymerase II transcription subunit 19); MED6-2 (Mediator of RNA polymerase II transcription subunit 6); WR25_16864 (Uncharacterized protein); WR25_24425 (Uncharacterized protein); MED20 (Mediator of RNA polymerase II transcription subunit 20)
Mixed, incl. Mediator complex subunit MED14, and Mediator complex, subunit Med19, metazoa: WR25_20143 (Uncharacterized protein); WR25_23057 (Mediator of RNA polymerase II transcription subunit 14); WR25_24002 (Mediator of RNA polymerase II transcription subunit 31); MED19 (Mediator of RNA polymerase II transcription subunit 19); WR25_24425 (Uncharacterized protein)
Core mediator complex, and Mediator complex, subunit Med20: MED6 (Mediator of RNA polymerase II transcription subunit 6); MED10-2 (Mediator of RNA polymerase II transcription subunit 10); WR25_08466 (Mediator of RNA polymerase II transcription subunit 14); MED4-2 (Mediator of RNA polymerase II transcription subunit 4); MED20-2 (Mediator of RNA polymerase II transcription subunit 20)
